Organism: Neorhodopirellula pilleata. Proteins placed by automatic annotation (unreviewed entries).

Member: UDP-3-O-(3-hydroxymyristoyl)glucosamine N-acyltransferase (EC 2.3.1.191). Genes: lpxD_1 (Pla100_17300, A0A5C6AV47)
  a UDP-3-O-[(3R)-3-hydroxyacyl]-alpha-D-glucosamine + a (3R)-hydroxyacyl-[ACP] = a UDP-2-N,3-O-bis[(3R)-3-hydroxyacyl]-alpha-D-glucosamine + holo-[ACP] + H(+) [RHEA:53836]

Pathway: LPS lipid A biosynthesis (bacterial outer membrane biogenesis) in Neorhodopirellula pilleata.
